Isopentenyl diphosphate biosynthesis via DXP pathway in Salipiger pallidus

Class: Isoprenoid biosynthesis. Proteins placed by automatic annotation (unreviewed entries).

Sub-pathway: isopentenyl diphosphate from 1-deoxy-D-xylulose 5-phosphate
Step 1 of 6: 1-deoxy-D-xylulose-5-phosphate reductoisomerase (EC 1.1.1.267). Genes: dxr (GCM10011415_00690, A0A8J2ZG77)
  2-C-methyl-D-erythritol 4-phosphate + NADP(+) = 1-deoxy-D-xylulose 5-phosphate + NADPH + H(+) [RHEA:13717]
Step 2 of 6: 2-C-methyl-D-erythritol 4-phosphate cytidylyltransferase (EC 2.7.7.60). Genes: ispD (GCM10011415_27090, A0A8J2ZL46)
  2-C-methyl-D-erythritol 4-phosphate + CTP + H(+) = 4-CDP-2-C-methyl-D-erythritol + diphosphate [RHEA:13429]
Step 3 of 6: 4-(cytidine 5'-diphospho)-2-C-methyl-D-erythritol kinase (EC 2.7.1.148). Genes: ispE (GCM10011415_17970, A0A8J2ZJ55)
  4-CDP-2-C-methyl-D-erythritol + ATP = 4-CDP-2-C-methyl-D-erythritol 2-phosphate + ADP + H(+) [RHEA:18437]
Step 4 of 6: 2-C-methyl-D-erythritol 2,4-cyclodiphosphate synthase (EC 4.6.1.12). Genes: ispF (GCM10011415_27100, A0A8J2ZKU7)
  4-CDP-2-C-methyl-D-erythritol 2-phosphate = 2-C-methyl-D-erythritol 2,4-cyclic diphosphate + CMP [RHEA:23864]
Step 5 of 6: (E)-4-hydroxy-3-methylbut-2-enyl-diphosphate synthase (flavodoxin) (EC 1.17.7.3). Genes: ispG (GCM10011415_23980, A0A8J3EGY9)
  (2E)-4-hydroxy-3-methylbut-2-enyl diphosphate + oxidized [flavodoxin] + H2O + 2 H(+) = 2-C-methyl-D-erythritol 2,4-cyclic diphosphate + reduced [flavodoxin] [RHEA:43604]
Step 6 of 6: 4-hydroxy-3-methylbut-2-enyl diphosphate reductase (EC 1.17.7.4). Genes: ispH (GCM10011415_19990, A0A8J3EGB6)
  dimethylallyl diphosphate + 2 oxidized [2Fe-2S]-[ferredoxin] + H2O = (2E)-4-hydroxy-3-methylbut-2-enyl diphosphate + 2 reduced [2Fe-2S]-[ferredoxin] + 2 H(+) [RHEA:24825]
  isopentenyl diphosphate + 2 oxidized [2Fe-2S]-[ferredoxin] + H2O = (2E)-4-hydroxy-3-methylbut-2-enyl diphosphate + 2 reduced [2Fe-2S]-[ferredoxin] + 2 H(+) [RHEA:24488]
